D-ribose degradation in Zobellella endophytica

Class: Carbohydrate metabolism. Proteins placed by automatic annotation (unreviewed entries).

Sub-pathway: D-ribose 5-phosphate from beta-D-ribopyranose
Step 1 of 2: D-ribose pyranase (EC 5.4.99.62). Genes: rbsD (C7H85_00315, A0A2P7RAU2)
  beta-D-ribopyranose = beta-D-ribofuranose [RHEA:25432]
Step 2 of 2: ribokinase (EC 2.7.1.15). Genes: rbsK (C7H85_00295, A0A2P7RAP7)
  D-ribose + ATP = D-ribose 5-phosphate + ADP + H(+) [RHEA:13697]
